Phospholipid metabolism in Sphingobacterium zhuxiongii

Class: Lipid metabolism. Proteins placed by automatic annotation (unreviewed entries).

Member: acyl phosphate:glycerol-3-phosphate acyltransferase (EC 2.3.1.275). Genes: plsY (GFH32_06545, A0A5Q0Q7F3)
  an acyl phosphate + sn-glycerol 3-phosphate = a 1-acyl-sn-glycero-3-phosphate + phosphate [RHEA:34075]
Member: phosphate acyltransferase (EC 2.3.1.274). Genes: plsX (GFH32_03455, A0A5Q0Q5X4)
  a fatty acyl-[ACP] + phosphate = an acyl phosphate + holo-[ACP] [RHEA:42292]
